Nitrotoluene degradation - Paenibacillus barcinonensis
KEGG pathway pbac00633
Organism: Paenibacillus barcinonensis (Prokaryotes > Bacteria > Bacilli > Paenibacillus)
The steps and any description are KEGG's general ones. This genome's genes are matched to them by orthology.
Class: Metabolism > Xenobiotics biodegradation and metabolism

Reactions
- Trinitrotoluene => 4-Hydroxylamino-2,6-dinitrotoluene. Trinitrotoluene + 2 NADPH + 2 H+ <=> 4-Hydroxylamino-2,6-dinitrotoluene + 2 NADP+ + H2O (R08014, EC 1.-.-.-). Catalysed by N-ethylmaleimide reductase: HUB98_01660.
- 2,4-Diamino-6-nitrotoluene <=> 2,4-Diamino-6-hydroxylaminotoluene (R08034, EC 1.2.7.1). Catalysed by pyruvate ferredoxin oxidoreductase gamma subunit: HUB98_03905.
- Trinitrotoluene => 4-Hydroxylamino-2,6-dinitrotoluene. Trinitrotoluene + 2 NADH + 2 H+ <=> 4-Hydroxylamino-2,6-dinitrotoluene + 2 NAD+ + H2O (R08017, EC 1.-.-.-). Catalysed by N-ethylmaleimide reductase: HUB98_01660.
- Trinitrotoluene => 2-Hydroxylamino-4,6-dinitrotoluene. Trinitrotoluene + 2 NADH + 2 H+ <=> 2-Hydroxylamino-4,6-dinitrotoluene + 2 NAD+ + H2O (R08042, EC 1.-.-.-). Catalysed by N-ethylmaleimide reductase: HUB98_01660.
